Organism: Trifolium pratense
Source: MapMan bin assignment (PLAZA 5.0)

Structure (77):
TPR.G34329 TPR.G36720 TPR.G13657 TPR.G39539 TPR.G2915 TPR.G10210 TPR.G3381 TPR.G2983 TPR.G36817 TPR.G8118 TPR.G30420 TPR.G24249 TPR.G39628 TPR.G14674 TPR.G35241 TPR.G10207 TPR.G8143 TPR.G38260 TPR.G3758 TPR.G9052 TPR.G2400 TPR.G10212 TPR.G37323 TPR.G38242 TPR.G5712
TPR.G5444 TPR.G774 TPR.G1707 TPR.G1022 TPR.G10215 TPR.G37816 TPR.G869 TPR.G34327 TPR.G34291 TPR.G30634 TPR.G37839 TPR.G11720 TPR.G24131 TPR.G31672 TPR.G4017 TPR.G14691 TPR.G22050 TPR.G8113 TPR.G1056 TPR.G32366 TPR.G35259 TPR.G38136 TPR.G5450 TPR.G33876 TPR.G37781
TPR.G21008 TPR.G19650 TPR.G20447 TPR.G15665 TPR.G4879 TPR.G40825 TPR.G8604 TPR.G36525 TPR.G35246 TPR.G10416 TPR.G7557 TPR.G11533 TPR.G15836 TPR.G13365 TPR.G34282 TPR.G13722 TPR.G14935 TPR.G12823 TPR.G21784 TPR.G15603 TPR.G18920 TPR.G35252 TPR.G33431 TPR.G2219 TPR.G33188
TPR.G39152 TPR.G16692

Histone chaperone activities (30):
TPR.G11820, TPR.G12374, TPR.G13417, TPR.G13422, TPR.G15257, TPR.G17239, TPR.G20170, TPR.G20375, TPR.G22744, TPR.G23813, TPR.G26661, TPR.G26670, TPR.G26864, TPR.G26870, TPR.G27389, TPR.G28812, TPR.G2951, TPR.G29860, TPR.G30429, TPR.G30547, TPR.G31229, TPR.G32502, TPR.G34735, TPR.G37327, TPR.G38431,
TPR.G38490, TPR.G39195, TPR.G6554, TPR.G6571, TPR.G8435

Post-translational histone modification (202):
TPR.G29681, TPR.G7010, TPR.G16479, TPR.G35233, TPR.G19978, TPR.G1943, TPR.G32249, TPR.G4744, TPR.G23902, TPR.G29738, TPR.G22996, TPR.G12305, TPR.G38532, TPR.G5793, TPR.G34080, TPR.G26894, TPR.G28722, TPR.G32123, TPR.G34342, TPR.G26905, TPR.G4971, TPR.G12257, TPR.G38499, TPR.G12003, TPR.G18196,
TPR.G25772, TPR.G38732, TPR.G36777, TPR.G34656, TPR.G21855, TPR.G23175, TPR.G32411, TPR.G1625, TPR.G35636, TPR.G31890, TPR.G24613, TPR.G18108, TPR.G14496, TPR.G22341, TPR.G14216, TPR.G9116, TPR.G25359, TPR.G36725, TPR.G18181, TPR.G36986, TPR.G5445, TPR.G4030, TPR.G4158, TPR.G23642, TPR.G5877,
TPR.G29794, TPR.G1847, TPR.G38612, TPR.G9787, TPR.G15323, TPR.G32418, TPR.G40864, TPR.G15586, TPR.G6625, TPR.G6322, TPR.G1724, TPR.G36666, TPR.G38523, TPR.G2951, TPR.G4825, TPR.G32379, TPR.G33548, TPR.G39947, TPR.G5719, TPR.G2048, TPR.G29867, TPR.G2451, TPR.G40069, TPR.G4117, TPR.G1826,
TPR.G38555, TPR.G15092, TPR.G34450, TPR.G27995, TPR.G13661, TPR.G8204, TPR.G15357, TPR.G31548, TPR.G4023, TPR.G16172, TPR.G32515, TPR.G23333, TPR.G8409, TPR.G18304, TPR.G24022, TPR.G33056, TPR.G17050, TPR.G33664, TPR.G32588, TPR.G19054, TPR.G10243, TPR.G30127, TPR.G19347, TPR.G21609, TPR.G8408,
TPR.G25596, TPR.G24610, TPR.G9664, TPR.G22415, TPR.G14605, TPR.G24591, TPR.G21710, TPR.G34302, TPR.G3204, TPR.G38856, TPR.G4095, TPR.G4041, TPR.G26787, TPR.G38531, TPR.G13744, TPR.G2639, TPR.G20615, TPR.G29645, TPR.G31107, TPR.G6062, TPR.G16344, TPR.G14302, TPR.G16462, TPR.G32180, TPR.G24503,
TPR.G3207, TPR.G12423, TPR.G10536, TPR.G35181, TPR.G14692, TPR.G13846, TPR.G4207, TPR.G30794, TPR.G537, TPR.G33017, TPR.G17973, TPR.G24709, TPR.G13896, TPR.G24289, TPR.G34716, TPR.G40356, TPR.G5906, TPR.G536, TPR.G4097, TPR.G2597, TPR.G34640, TPR.G12954, TPR.G15765, TPR.G5631, TPR.G15365,
TPR.G34326, TPR.G27226, TPR.G5674, TPR.G19433, TPR.G27749, TPR.G5992, TPR.G38591, TPR.G17336, TPR.G24129, TPR.G6290, TPR.G10798, TPR.G31454, TPR.G36607, TPR.G27998, TPR.G32485, TPR.G24456, TPR.G24607, TPR.G5816, TPR.G29135, TPR.G13096, TPR.G10422, TPR.G10362, TPR.G23641, TPR.G4037, TPR.G38442,
TPR.G1392, TPR.G23765, TPR.G22405, TPR.G22902, TPR.G39904, TPR.G11866, TPR.G6471, TPR.G21850, TPR.G21299, TPR.G30944, TPR.G8747, TPR.G35492, TPR.G38691, TPR.G6527, TPR.G2872, TPR.G22708, TPR.G2415, TPR.G33318, TPR.G12101, TPR.G4792, TPR.G13382, TPR.G33662, TPR.G31750, TPR.G37345, TPR.G23895,
TPR.G16631, TPR.G14351

Nucleosome remodeling (96):
TPR.G11167, TPR.G11655, TPR.G1187, TPR.G11931, TPR.G12144, TPR.G12256, TPR.G12315, TPR.G12547, TPR.G12708, TPR.G12784, TPR.G13112, TPR.G13468, TPR.G14962, TPR.G15834, TPR.G15847, TPR.G16098, TPR.G16433, TPR.G16509, TPR.G16549, TPR.G16712, TPR.G16838, TPR.G17827, TPR.G18009, TPR.G18122, TPR.G18148,
TPR.G18196, TPR.G18256, TPR.G19232, TPR.G19660, TPR.G19912, TPR.G20092, TPR.G2049, TPR.G20749, TPR.G20806, TPR.G21597, TPR.G21957, TPR.G22567, TPR.G2281, TPR.G23765, TPR.G24486, TPR.G25359, TPR.G25706, TPR.G25718, TPR.G26010, TPR.G26147, TPR.G26620, TPR.G26642, TPR.G26760, TPR.G26875, TPR.G27751,
TPR.G28791, TPR.G29256, TPR.G2937, TPR.G30127, TPR.G3131, TPR.G31401, TPR.G31750, TPR.G31923, TPR.G32123, TPR.G32254, TPR.G32362, TPR.G32371, TPR.G32439, TPR.G32768, TPR.G33790, TPR.G33913, TPR.G34385, TPR.G34692, TPR.G34755, TPR.G35300, TPR.G3676, TPR.G36760, TPR.G37376, TPR.G37647, TPR.G37713,
TPR.G37980, TPR.G38084, TPR.G38238, TPR.G38385, TPR.G38442, TPR.G39134, TPR.G39195, TPR.G39291, TPR.G4037, TPR.G4096, TPR.G4136, TPR.G4677, TPR.G5483, TPR.G5864, TPR.G6164, TPR.G6446, TPR.G7604, TPR.G8913, TPR.G9030, TPR.G9356, TPR.G9835

DNA methylation (102):
TPR.G10256, TPR.G1080, TPR.G11176, TPR.G1139, TPR.G11968, TPR.G1198, TPR.G11988, TPR.G12053, TPR.G12077, TPR.G12971, TPR.G13311, TPR.G1336, TPR.G13409, TPR.G15839, TPR.G16744, TPR.G17524, TPR.G1890, TPR.G19244, TPR.G19332, TPR.G2066, TPR.G21354, TPR.G21362, TPR.G21869, TPR.G22223, TPR.G22937,
TPR.G23454, TPR.G23473, TPR.G2360, TPR.G23605, TPR.G23932, TPR.G24108, TPR.G24551, TPR.G2460, TPR.G24782, TPR.G24784, TPR.G2504, TPR.G25144, TPR.G25460, TPR.G26273, TPR.G26494, TPR.G26765, TPR.G27312, TPR.G2775, TPR.G28171, TPR.G28303, TPR.G2892, TPR.G29396, TPR.G30305, TPR.G30903, TPR.G30921,
TPR.G31310, TPR.G32124, TPR.G32171, TPR.G32251, TPR.G32369, TPR.G32699, TPR.G32875, TPR.G33376, TPR.G33764, TPR.G34036, TPR.G34234, TPR.G34301, TPR.G34303, TPR.G34311, TPR.G34315, TPR.G34611, TPR.G3474, TPR.G34799, TPR.G35387, TPR.G35508, TPR.G35516, TPR.G3571, TPR.G35905, TPR.G3632, TPR.G37023,
TPR.G3709, TPR.G37286, TPR.G37317, TPR.G37480, TPR.G37523, TPR.G37866, TPR.G37887, TPR.G38052, TPR.G3853, TPR.G38670, TPR.G38816, TPR.G38828, TPR.G4753, TPR.G5014, TPR.G5104, TPR.G5145, TPR.G565, TPR.G5703, TPR.G6361, TPR.G6825, TPR.G6897, TPR.G7788, TPR.G7802, TPR.G7945, TPR.G8343,
TPR.G8713, TPR.G9506

Organelle machinery (5):
TPR.G8307 TPR.G17765 TPR.G37771 TPR.G11363 TPR.G8987

MapMan bin: Chromatin organisation
Identifier: 12
Child terms with annotated genes: Chromatin organisation > chromatin structure (77); Chromatin organisation > histone chaperone activities (30); Chromatin organisation > post-translational histone modification (202); Chromatin organisation > nucleosome remodeling (96); Chromatin organisation > DNA methylation (102); Chromatin organisation > organelle machinery (5)
